Dimethylallyl diphosphate biosynthesis in Micromonospora craniellae

Class: Isoprenoid biosynthesis. Proteins placed by automatic annotation (unreviewed entries).

Sub-pathway: dimethylallyl diphosphate from (2E)-4-hydroxy-3-methylbutenyl diphosphate
Step 1 of 1: 4-hydroxy-3-methylbut-2-enyl diphosphate reductase (EC 1.17.7.4). Genes: ispH (D0Q02_24685, A0A372FTC0)
  isopentenyl diphosphate + 2 oxidized [2Fe-2S]-[ferredoxin] + H2O = (2E)-4-hydroxy-3-methylbut-2-enyl diphosphate + 2 reduced [2Fe-2S]-[ferredoxin] + 2 H(+) [RHEA:24488]
  dimethylallyl diphosphate + 2 oxidized [2Fe-2S]-[ferredoxin] + H2O = (2E)-4-hydroxy-3-methylbut-2-enyl diphosphate + 2 reduced [2Fe-2S]-[ferredoxin] + 2 H(+) [RHEA:24825]

Sub-pathway: dimethylallyl diphosphate from isopentenyl diphosphate
Step 1 of 1: isopentenyl-diphosphate Delta-isomerase (EC 5.3.3.2). Genes: idi (D0Q02_22315, A0A372FUK0)
  isopentenyl diphosphate = dimethylallyl diphosphate [RHEA:23284]
